Malonyl-CoA biosynthesis in Helicobacter bizzozeronii CIII-1

Class: Lipid metabolism. Proteins placed by automatic annotation (unreviewed entries).

Sub-pathway: malonyl-CoA from acetyl-CoA
Step 1 of 1: biotin carboxylase (EC 6.3.4.14). Genes: HBZC1_01590 (F8KQY5)
  N(6)-biotinyl-L-lysyl-[protein] + hydrogencarbonate + ATP = N(6)-carboxybiotinyl-L-lysyl-[protein] + ADP + phosphate + H(+) [RHEA:13501]
Step 1 of 1: acetyl-CoA carboxytransferase (EC 2.1.3.15). Genes: HBZC1_13890 (F8KU36), HBZC1_13900 (F8KU37)
  N(6)-carboxybiotinyl-L-lysyl-[protein] + acetyl-CoA = N(6)-biotinyl-L-lysyl-[protein] + malonyl-CoA [RHEA:54728]
